Organism: Lotus japonicus
Source: MapMan bin assignment (PLAZA 5.0)

Regulatory factor (1):
Lj3g0026199

Regulatory factor (1):
Lj3g0002967

MapMan bin: Coenzyme metabolism > tetrapyrrol biosynthesis > 5-aminolevulinic acid formation > glutamyl-tRNA reductase regulation
Identifier: 7.12.1.3
Parent bin: Coenzyme metabolism > tetrapyrrol biosynthesis > 5-aminolevulinic acid formation
Child terms with annotated genes: Coenzyme metabolism > tetrapyrrol biosynthesis > 5-aminolevulinic acid formation > glutamyl-tRNA reductase regulation > regulatory factor (FLU) (1); Coenzyme metabolism > tetrapyrrol biosynthesis > 5-aminolevulinic acid formation > glutamyl-tRNA reductase regulation > regulatory factor (GluTRBP) (1)
